Gut microbiome atlas model msp_0892: Nitrogen metabolism
Organism: unclassified Lachnospiraceae (metagenomic species pangenome msp_0892)
5 reactions.
The model file names no subsystems; reactions are grouped by the subsystem or pathway that their identifiers have in BiGG, VMH, KEGG or MetaCyc, so a group may be only a fragment of its pathway.

1. Ammonia:(acceptor) oxidoreductase, EC 1.7.1.10, 1.7.99.1
   NADH + 2 H+ + Hydroxylamine → H2O + NAD + NH3  (cytosol)

2. ATP:carbamate phosphotransferase, EC 2.7.2.2
   ADP + Carbamoylphosphate → ATP + H+ + Carbamate  (cytosol)

3. ethylnitronate:oxygen 2-oxidoreductase (nitrite-forming), EC 1.13.12.16
   O2 + FMNH2 + Ethylnitronate → H2O + FMN + Acetaldehyde + Nitrite  (cytosol)

4. Ferrocytochrome-c:oxygen oxidoreductase, EC 1.7.2.1
   2 H+ + Nitrite + Cytochrome c2+ → H2O + Cytochrome c3+ + NO  (cytosol)

5. ammonia:ferricytochrome-c oxidoreductase, EC 1.7.2.2
   2 H2O + NH3 + 6 Cytochrome c3+ → 8 H+ + Nitrite + 6 Cytochrome c2+  (cytosol)